# Protein modification > phosphorylation > protein serine/threonine phosphatase superfamily

Organism: Cenchrus purpureus
Source: MapMan bin assignment (PLAZA 5.0)

Protein modification > phosphorylation > protein serine/threonine phosphatase superfamily > PPP Fe-Zn-dependent phosphatase families (93):
- GWHGAORA042245
- GWHGAORA052297
- GWHGAORA025711
- GWHGAORA035408
- GWHGAORA054614
- GWHGAORA004547
- GWHGAORA007374
- GWHGAORA039361
- GWHGAORA061298
- GWHGAORA013390
- GWHGAORA004267
- GWHGAORA018305
- GWHGAORA058674
- GWHGAORA053486
- GWHGAORA036920
- GWHGAORA033855
- GWHGAORA056827
- GWHGAORA032058
- GWHGAORA058926
- GWHGAORA039400
- GWHGAORA035651
- GWHGAORA042570
- GWHGAORA038769
- GWHGAORA017953
- GWHGAORA013931
- GWHGAORA004356
- GWHGAORA035399
- GWHGAORA032742
- GWHGAORA038741
- GWHGAORA032007
- GWHGAORA061236
- GWHGAORA003827
- GWHGAORA032513
- GWHGAORA044357
- GWHGAORA025828
- GWHGAORA013384
- GWHGAORA013629
- GWHGAORA027062
- GWHGAORA052489
- GWHGAORA020134
- GWHGAORA041109
- GWHGAORA003780
- GWHGAORA059831
- GWHGAORA017897
- GWHGAORA011971
- GWHGAORA019176
- GWHGAORA058863
- GWHGAORA017226
- GWHGAORA024463
- GWHGAORA053498
- GWHGAORA058886
- GWHGAORA001945
- GWHGAORA029667
- GWHGAORA026352
- GWHGAORA022515
- GWHGAORA011480
- GWHGAORA056785
- GWHGAORA036585
- GWHGAORA039747
- GWHGAORA014640
- GWHGAORA065418
- GWHGAORA008603
- GWHGAORA055412
- GWHGAORA043847
- GWHGAORA039278
- GWHGAORA039325
- GWHGAORA015922
- GWHGAORA033826
- GWHGAORA039238
- GWHGAORA004823
- GWHGAORA023546
- GWHGAORA062109
- GWHGAORA039187
- GWHGAORA024500
- GWHGAORA059862
- GWHGAORA034603
- GWHGAORA039433
- GWHGAORA015877
- GWHGAORA034581
- GWHGAORA052543
- GWHGAORA051625
- GWHGAORA064495
- GWHGAORA015695
- GWHGAORA018992
- GWHGAORA003808
- GWHGAORA004578
- GWHGAORA020541
- GWHGAORA047281
- GWHGAORA048432
- GWHGAORA015672
- GWHGAORA050275
- GWHGAORA051429
- GWHGAORA016488

Protein modification > phosphorylation > protein serine/threonine phosphatase superfamily > PPM/PP2C Mn/Mg-dependent phosphatase families (143):
GWHGAORA000754, GWHGAORA001467, GWHGAORA003189, GWHGAORA003706, GWHGAORA003949, GWHGAORA004046, GWHGAORA004088, GWHGAORA004420, GWHGAORA004651, GWHGAORA004752, GWHGAORA005150, GWHGAORA005165, GWHGAORA005698, GWHGAORA005780, GWHGAORA006612, GWHGAORA006859, GWHGAORA006948, GWHGAORA006992, GWHGAORA007270, GWHGAORA007361, GWHGAORA007903, GWHGAORA008466, GWHGAORA008486, GWHGAORA009951, GWHGAORA011700,
GWHGAORA011798, GWHGAORA012696, GWHGAORA015355, GWHGAORA015584, GWHGAORA015720, GWHGAORA015920, GWHGAORA016080, GWHGAORA017129, GWHGAORA017643, GWHGAORA020316, GWHGAORA020401, GWHGAORA020433, GWHGAORA020462, GWHGAORA020974, GWHGAORA021245, GWHGAORA021273, GWHGAORA021512, GWHGAORA021697, GWHGAORA021713, GWHGAORA022741, GWHGAORA022758, GWHGAORA023135, GWHGAORA023148, GWHGAORA023458, GWHGAORA023594,
GWHGAORA023608, GWHGAORA023708, GWHGAORA024095, GWHGAORA024846, GWHGAORA024866, GWHGAORA025632, GWHGAORA026089, GWHGAORA026153, GWHGAORA026413, GWHGAORA026668, GWHGAORA027067, GWHGAORA027093, GWHGAORA027199, GWHGAORA027269, GWHGAORA027689, GWHGAORA027778, GWHGAORA028193, GWHGAORA028222, GWHGAORA028814, GWHGAORA028972, GWHGAORA029278, GWHGAORA029623, GWHGAORA029782, GWHGAORA030976, GWHGAORA031878,
GWHGAORA032215, GWHGAORA032217, GWHGAORA032409, GWHGAORA032600, GWHGAORA032905, GWHGAORA032906, GWHGAORA035451, GWHGAORA035466, GWHGAORA036803, GWHGAORA038145, GWHGAORA038170, GWHGAORA038664, GWHGAORA038887, GWHGAORA039008, GWHGAORA039056, GWHGAORA039485, GWHGAORA039626, GWHGAORA039999, GWHGAORA042101, GWHGAORA042506, GWHGAORA043760, GWHGAORA043964, GWHGAORA044156, GWHGAORA044600, GWHGAORA045426,
GWHGAORA047869, GWHGAORA048569, GWHGAORA048797, GWHGAORA048948, GWHGAORA049174, GWHGAORA050032, GWHGAORA050365, GWHGAORA050843, GWHGAORA052941, GWHGAORA052974, GWHGAORA053373, GWHGAORA054274, GWHGAORA054333, GWHGAORA054710, GWHGAORA054999, GWHGAORA055316, GWHGAORA055417, GWHGAORA055445, GWHGAORA055623, GWHGAORA055692, GWHGAORA056114, GWHGAORA056889, GWHGAORA057191, GWHGAORA057552, GWHGAORA057738,
GWHGAORA058702, GWHGAORA058925, GWHGAORA059080, GWHGAORA059180, GWHGAORA059508, GWHGAORA060270, GWHGAORA060301, GWHGAORA061132, GWHGAORA061544, GWHGAORA061831, GWHGAORA061844, GWHGAORA062806, GWHGAORA063016, GWHGAORA063259, GWHGAORA063458, GWHGAORA063960, GWHGAORA064173, GWHGAORA064714

Identifier: 18.4.25
Parent bin: Protein modification > phosphorylation
Child terms with annotated genes: Protein modification > phosphorylation > protein serine/threonine phosphatase superfamily > PPP Fe-Zn-dependent phosphatase families (93); Protein modification > phosphorylation > protein serine/threonine phosphatase superfamily > PPM/PP2C Mn/Mg-dependent phosphatase families (143)
